Gluconeogenesis in Tessaracoccus oleiagri

Class: Carbohydrate biosynthesis. Proteins placed by automatic annotation (unreviewed entries).

Member: phosphoenolpyruvate carboxykinase (GTP) (EC 4.1.1.32). Genes: pckG (SAMN04488242_0845, A0A1G9IBQ6)
  oxaloacetate + GTP = phosphoenolpyruvate + GDP + CO2 [RHEA:10388]
Member: glucose-6-phosphate isomerase (EC 5.3.1.9). Genes: pgi (SAMN04488242_0012, A0A1G9H137)
  alpha-D-glucose 6-phosphate = beta-D-fructose 6-phosphate [RHEA:11816]
Member: triose-phosphate isomerase (EC 5.3.1.1). Genes: tpiA (SAMN04488242_2156, A0A1G9LLD0)
  D-glyceraldehyde 3-phosphate = dihydroxyacetone phosphate [RHEA:18585]
